# glyburide pharmacodynamics pathway

Organism: Chinchilla lanigera
Source: Rat Genome Database Pathway Ontology annotations
Evidence codes: ISO sequence orthology

The pathway of glyburide-target interaction and of the biochemical or physiological responses to drug. The drug is used in the treatment of type 2 diabetes mellitus. Glyburide is also known as glibenclamide. Genetic variations can cause differences in the response of the organism to the drug.

Genes annotated directly: ISO from SMPDB (6):
Abcc8 Ins Cacnb1 Cacna2d2 Slc2a2 Cacna1a

Identifier: PW:0002011
Parent terms: is a glyburide drug pathway
